Type IX secretion/gliding motility system in Cytobacillus gottheilii 1839

Genome GCF_018582665.1 (Bacilli); 1 of 17 orthologous groups present.

- CTD-A, Type IX system secreted protein, contains C-terminal sorting domain type A (COG6083): J1899_RS11375 (WP_214473753.1, 515 aa), J1899_RS20105 (WP_214476270.1, 1176 aa)
Not found in this genome: PorK (COG6063), PorL (COG6064), PorM (COG6065), PorN (COG6066), PorP (COG6067), PorQ (COG6068), PorT (COG6069), PorU (COG6070), PorV (COG6071), PorW (COG6072), Plug (COG6074), PorX (COG6076), SprA (COG6073), SprB (COG6075), CTD-B (COG6085), CTD-C (COG6086)
